Organism: Aethionema arabicum
Source: PlantRegMap
Method: promoter scan with the factor's binding motif, no further support

Genes with the motif in their promoter (307):
AA102G00185, AA102G00235, AA103G00011, AA105G00005, AA108G00011, AA1090G00001, AA109G00012, AA10G00101, AA10G00257, AA10G00464, AA10G00465, AA113G00013, AA1145G00001, AA1165G00002, AA116G00002, AA11G00009, AA11G00057, AA123G00166, AA128G00005, AA129G00006, AA12G00174, AA13G00046, AA13G00050, AA13G00078, AA13G00105,
AA141G00005, AA14G00028, AA14G00073, AA14G00097, AA15G00004, AA15G00030, AA15G00031, AA15G00099, AA15G00100, AA15G00114, AA15G00119, AA15G00144, AA15G00188, AA15G00262, AA15G00263, AA15G00273, AA15G00314, AA161G00007, AA16G00085, AA183G00004, AA18G00019, AA19G00043, AA19G00101, AA19G00123, AA19G00129,
AA19G00191, AA19G00287, AA19G00300, AA19G00331, AA19G00341, AA19G00361, AA19G00365, AA1G00053, AA1G00057, AA1G00109, AA1G00110, AA20G00105, AA21G00036, AA21G00164, AA21G00165, AA21G00168, AA21G00292, AA21G00295, AA21G00303, AA21G00330, AA21G00354, AA21G00394, AA21G00417, AA21G00444, AA21G00474,
AA21G00479, AA21G00552, AA21G00554, AA21G00565, AA224G00002, AA23G00028, AA23G00037, AA245G00010, AA246G00013, AA248G00002, AA25G00052, AA25G00118, AA264G00005, AA268G00004, AA26G00081, AA26G00092, AA26G00129, AA26G00210, AA26G00224, AA26G00225, AA26G00382, AA26G00383, AA26G00514, AA26G00709, AA26G00740,
AA28G00018, AA290G00001, AA29G00157, AA29G00169, AA29G00170, AA29G00231, AA29G00234, AA29G00237, AA29G00264, AA29G00336, AA2G00038, AA2G00056, AA2G00071, AA2G00073, AA2G00096, AA2G00163, AA2G00164, AA30G00078, AA30G00105, AA30G00146, AA30G00291, AA30G00346, AA30G00376, AA31G00019, AA31G00023,
AA31G00063, AA31G00306, AA31G00355, AA31G00407, AA31G00476, AA31G00503, AA31G00613, AA31G00650, AA31G00834, AA320G00001, AA32G00092, AA32G00212, AA32G00221, AA32G00526, AA32G00530, AA32G00534, AA32G00594, AA32G00605, AA32G00606, AA32G00659, AA32G00833, AA32G00916, AA32G01003, AA32G01016, AA32G01233,
AA33G00125, AA33G00128, AA33G00138, AA33G00192, AA33G00206, AA33G00218, AA33G00288, AA33G00304, AA35G00062, AA36G00001, AA37G00027, AA380G00002, AA38G00018, AA39G00158, AA39G00159, AA39G00160, AA39G00243, AA39G00393, AA39G00415, AA39G00494, AA39G00499, AA39G00560, AA39G00561, AA39G00584, AA3G00037,
AA3G00068, AA3G00093, AA3G00184, AA3G00224, AA3G00280, AA40G00007, AA40G00008, AA40G00113, AA40G00180, AA40G00216, AA40G00222, AA40G00258, AA40G00435, AA40G00472, AA40G00474, AA40G00502, AA41G00017, AA41G00057, AA44G00044, AA44G00053, AA44G00060, AA44G00166, AA44G00167, AA44G00203, AA44G00211,
AA44G00213, AA44G00260, AA44G00307, AA44G00439, AA44G00544, AA44G00578, AA44G00648, AA455G00001, AA46G00166, AA46G00182, AA46G00191, AA48G00022, AA48G00023, AA49G00013, AA4G00100, AA4G00172, AA4G00233, AA4G00259, AA50G00039, AA52G00011, AA53G00441, AA53G00467, AA53G00684, AA53G00694, AA53G00900,
AA53G00926, AA53G00927, AA53G00943, AA53G01037, AA53G01213, AA53G01252, AA53G01253, AA53G01329, AA53G01331, AA53G01372, AA540G00001, AA54G00107, AA54G00143, AA54G00182, AA557G00001, AA55G00055, AA55G00060, AA57G00010, AA57G00011, AA57G00162, AA57G00196, AA57G00249, AA57G00252, AA586G00004, AA5G00018,
AA60G00013, AA60G00127, AA60G00145, AA60G00185, AA60G00253, AA61G00072, AA61G00142, AA61G00318, AA61G00403, AA61G00404, AA61G00464, AA61G00629, AA63G00024, AA65G00162, AA65G00283, AA6G00158, AA6G00220, AA6G00305, AA6G00322, AA6G00325, AA71G00019, AA732G00002, AA742G00001, AA74G00013, AA75G00038,
AA78G00002, AA78G00005, AA79G00036, AA79G00045, AA7G00005, AA83G00003, AA87G00049, AA87G00198, AA87G00334, AA87G00376, AA8G00054, AA8G00065, AA8G00095, AA8G00112, AA8G00179, AA8G00362, AA8G00363, AA91G00005, AA93G00089, AA93G00140, AA93G00179, AA93G00192, AA93G00193, AA93G00208, AA96G00071,
AA96G00072, AA96G00130, AA96G00146, AA97G00028, AA9G00056, AA9G00106, AA9G00165

Regulon: AA93G00174 targets
